DNA replication in Belliella baltica DSM 15883

Class: Genetic information processing. Proteins placed by automatic annotation (unreviewed entries).

Member: ribonucleoside-diphosphate reductase (EC 1.17.4.1). Genes: Belba_3818 (I3ZAN2)
  a 2'-deoxyribonucleoside 5'-diphosphate + [thioredoxin]-disulfide + H2O = a ribonucleoside 5'-diphosphate + [thioredoxin]-dithiol [RHEA:23252]
Other members. Genes: Belba_3819 (I3ZAN3)
